A KEGG organism pathway
Organism: Microbulbifer thermotolerans (Prokaryotes > Bacteria > other Gammaproteobacteria > Microbulbifer)
Genes are placed on KEGG's reference pathway by orthology. The organism may not use every step.

Reaction sequence 1 (genes listed for only part of it):
(1) GTP => Formamidopyrimidine nucleoside triphosphate. GTP + H2O <=> Formamidopyrimidine nucleoside triphosphate (R00428, EC 3.5.4.16). Catalysed by GTP cyclohydrolase IA: A3224_05635; GTP cyclohydrolase IB: A3224_12575.
(2) Formamidopyrimidine nucleoside triphosphate => 2,5-Diaminopyrimidine nucleoside triphosphate. Formamidopyrimidine nucleoside triphosphate + H2O <=> 2,5-Diaminopyrimidine nucleoside triphosphate + Formate (R05046, EC 3.5.4.16). Catalysed by GTP cyclohydrolase IA: A3224_05635; GTP cyclohydrolase IB: A3224_12575.
(3) 2,5-Diaminopyrimidine nucleoside triphosphate <=> 2,5-Diamino-6-(5'-triphosphoryl-3',4'-trihydroxy-2'-oxopentyl)-amino-4-oxopyrimidine (R05048, EC 3.5.4.16). Catalysed by GTP cyclohydrolase IA: A3224_05635; GTP cyclohydrolase IB: A3224_12575.
(4) 2,5-Diamino-6-(5'-triphosphoryl-3',4'-trihydroxy-2'-oxopentyl)-amino-4-oxopyrimidine => 7,8-Dihydroneopterin 3'-triphosphate. 7,8-Dihydroneopterin 3'-triphosphate + H2O <=> 2,5-Diamino-6-(5'-triphosphoryl-3',4'-trihydroxy-2'-oxopentyl)-amino-4-oxopyrimidine (R04639, EC 3.5.4.16). Catalysed by GTP cyclohydrolase IA: A3224_05635; GTP cyclohydrolase IB: A3224_12575.
(5) 7,8-Dihydroneopterin 3'-triphosphate => Dihydroneopterin phosphate. Reaction R04638. No gene is listed for this step.
(6) Dihydroneopterin phosphate => 7,8-Dihydroneopterin. Reaction R04621. No gene is listed for this step.
  Alternative to steps 5-6: 7,8-Dihydroneopterin 3'-triphosphate => 7,8-Dihydroneopterin. 7,8-Dihydroneopterin 3'-triphosphate + 3 H2O <=> 7,8-Dihydroneopterin + 3 Orthophosphate (R04620, EC 3.1.3.1). Catalysed by alkaline phosphatase: A3224_15650, A3224_15655; alkaline phosphatase D: A3224_00760, A3224_13705.
(7) 7,8-Dihydroneopterin => 6-(Hydroxymethyl)-7,8-dihydropterin. 7,8-Dihydroneopterin <=> Glycolaldehyde + 6-(Hydroxymethyl)-7,8-dihydropterin (R03504, EC 4.1.2.25). Catalysed by 7,8-dihydroneopterin aldolase/epimerase/oxygenase: A3224_01980.
(8) 6-(Hydroxymethyl)-7,8-dihydropterin => 6-Hydroxymethyl-7,8-dihydropterin diphosphate. ATP + 6-(Hydroxymethyl)-7,8-dihydropterin <=> AMP + 6-Hydroxymethyl-7,8-dihydropterin diphosphate (R03503, EC 2.7.6.3). Catalysed by 2-amino-4-hydroxy-6-hydroxymethyldihydropteridine diphosphokinase: A3224_01985, A3224_04140.
(9) From the product of step 7: 6-(Hydroxymethyl)-7,8-dihydropterin => Dihydropteroate. 6-(Hydroxymethyl)-7,8-dihydropterin + 4-Aminobenzoate <=> Dihydropteroate + H2O (R03066, EC 2.5.1.15). Catalysed by dihydropteroate synthase: folP (A3224_03805).
(10) From the product of step 8: 6-Hydroxymethyl-7,8-dihydropterin diphosphate => Dihydropteroate. 6-Hydroxymethyl-7,8-dihydropterin diphosphate + 4-Aminobenzoate <=> Diphosphate + Dihydropteroate (R03067, EC 2.5.1.15). Catalysed by dihydropteroate synthase: folP.
(11) Dihydropteroate => Dihydrofolate. ATP + Dihydropteroate + L-Glutamate <=> ADP + Orthophosphate + Dihydrofolate (R02237, EC 6.3.2.12, 6.3.2.17). Catalysed by dihydrofolate synthase / folylpolyglutamate synthase: A3224_05715.
(12) Dihydrofolate <=> Tetrahydrofolate. Tetrahydrofolate + NAD+ <=> Dihydrofolate + NADH + H+ (R00936, EC 1.5.1.3). Catalysed by dihydrofolate reductase: A3224_14025. Alternatively: Tetrahydrofolate + NADP+ <=> Dihydrofolate + NADPH + H+ (R00939, EC 1.5.1.3). Catalysed by dihydrofolate reductase: A3224_14025.

Reaction sequence 2:
(1) GTP => (8S)-3',8-Cyclo-7,8-dihydroguanosine 5'-triphosphate. GTP + S-Adenosyl-L-methionine + Reduced acceptor <=> (8S)-3',8-Cyclo-7,8-dihydroguanosine 5'-triphosphate + 5'-Deoxyadenosine + L-Methionine + Acceptor (R09394, EC 4.1.99.22). Catalysed by GTP 3',8-cyclase: moaA (A3224_03990).
(2) (8S)-3',8-Cyclo-7,8-dihydroguanosine 5'-triphosphate => Precursor Z. (8S)-3',8-Cyclo-7,8-dihydroguanosine 5'-triphosphate + H2O <=> Precursor Z + Diphosphate (R11372, EC 4.6.1.17). Catalysed by cyclic pyranopterin monophosphate synthase: moaC (A3224_04005).
(3) Precursor Z => Molybdopterin. Precursor Z + 2 Thiocarboxy-[sulfur-carrier protein] <=> Molybdopterin + 2 Sulfur-carrier protein (R09395, EC 2.8.1.12). Catalysed by molybdopterin synthase catalytic subunit: A3224_04015.
(4) Molybdopterin => Adenylated molybdopterin. ATP + Molybdopterin <=> Diphosphate + Adenylated molybdopterin (R09726, EC 2.7.7.75). Catalysed by molybdopterin adenylyltransferase: A3224_04000.
(5) Adenylated molybdopterin => Molybdoenzyme molybdenum cofactor. Adenylated molybdopterin + Molybdate <=> Molybdoenzyme molybdenum cofactor + AMP + H2O (R09735, EC 2.10.1.1). Catalysed by molybdopterin molybdotransferase: A3224_03890.

Reaction sequence 3 (genes listed for only part of it):
(1) GTP => Formamidopyrimidine nucleoside triphosphate. Reaction R00428 (A3224_05635, A3224_12575), as in step 1 of reaction sequence 1.
(2) Formamidopyrimidine nucleoside triphosphate => 2,5-Diaminopyrimidine nucleoside triphosphate. Reaction R05046 (A3224_05635, A3224_12575), as in step 2 of reaction sequence 1.
(3) 2,5-Diaminopyrimidine nucleoside triphosphate => 2,5-Diamino-6-(5'-triphosphoryl-3',4'-trihydroxy-2'-oxopentyl)-amino-4-oxopyrimidine. Reaction R05048 (A3224_05635, A3224_12575), as in step 3 of reaction sequence 1.
(4) 2,5-Diamino-6-(5'-triphosphoryl-3',4'-trihydroxy-2'-oxopentyl)-amino-4-oxopyrimidine => 7,8-Dihydroneopterin 3'-triphosphate. Reaction R04639 (A3224_05635, A3224_12575), as in step 4 of reaction sequence 1.
(5) 7,8-Dihydroneopterin 3'-triphosphate => 6-Carboxy-5,6,7,8-tetrahydropterin. Reaction R09959. No gene is listed for this step.
(6) 6-Carboxy-5,6,7,8-tetrahydropterin => 7-Carboxy-7-carbaguanine. 6-Carboxy-5,6,7,8-tetrahydropterin <=> 7-Carboxy-7-carbaguanine + Ammonia (R10002, EC 4.3.99.3). Catalysed by 7-carboxy-7-deazaguanine synthase: A3224_03415.
(7) 7-Carboxy-7-carbaguanine => 7-Cyano-7-carbaguanine. 2 ATP + Ammonia + 7-Carboxy-7-carbaguanine <=> 2 AMP + 2 Diphosphate + 7-Cyano-7-carbaguanine (R09978, EC 6.3.4.20). Catalysed by 7-cyano-7-deazaguanine synthase: A3224_03420.
(8) 7-Cyano-7-carbaguanine => 7-Aminomethyl-7-carbaguanine. 7-Aminomethyl-7-carbaguanine + 2 NADP+ <=> 7-Cyano-7-carbaguanine + 2 NADPH + 2 H+ (R07605, EC 1.7.1.13). Catalysed by 7-cyano-7-deazaguanine reductase: A3224_09525.

Further reactions:
  GTP => 2,5-Diamino-6-(5-phospho-D-ribosylamino)pyrimidin-4(3H)-one. GTP + 4 H2O <=> Formate + 2,5-Diamino-6-(5-phospho-D-ribosylamino)pyrimidin-4(3H)-one + 2 Orthophosphate (R00425, EC 3.5.4.25). Catalysed by GTP cyclohydrolase II: A3224_12600; 3,4-dihydroxy 2-butanone 4-phosphate synthase / GTP cyclohydrolase II: A3224_12630.
  7,8-Dihydroneopterin => 7,8-Dihydroxanthopterin. 7,8-Dihydroneopterin + Oxygen <=> 7,8-Dihydroxanthopterin + Formate + Glycolaldehyde (R11037, EC 1.13.11.81). Catalysed by 7,8-dihydroneopterin aldolase/epimerase/oxygenase: A3224_01980.
  7,8-Dihydroneopterin <=> 7,8-Dihydromonapterin (R11073, EC 5.1.99.8). Catalysed by 7,8-dihydroneopterin aldolase/epimerase/oxygenase: A3224_01980.
  Dihydrofolate <=> Folate. Dihydrofolate + NAD+ <=> Folate + NADH + H+ (R02235, EC 1.5.1.3). Catalysed by dihydrofolate reductase: A3224_14025.
  Folate => Tetrahydrofolate. Tetrahydrofolate + 2 NAD+ <=> Folate + 2 NADH + 2 H+ (R00937, EC 1.5.1.3). Catalysed by dihydrofolate reductase: A3224_14025.
  Tetrahydrofolate <=> THF-L-glutamate. ATP + Tetrahydrofolate + L-Glutamate <=> ADP + Orthophosphate + THF-L-glutamate (R00942, EC 6.3.2.17). Catalysed by dihydrofolate synthase / folylpolyglutamate synthase: A3224_05715.
  Folate => Tetrahydrofolate. Tetrahydrofolate + 2 NADP+ <=> Folate + 2 NADPH + 2 H+ (R00940, EC 1.5.1.3). Catalysed by dihydrofolate reductase: A3224_14025.
  Dihydrofolate <=> Folate. Dihydrofolate + NADP+ <=> Folate + NADPH + H+ (R02236, EC 1.5.1.3). Catalysed by dihydrofolate reductase: A3224_14025.
  Tetrahydrobiopterin => 4a-Hydroxytetrahydrobiopterin. L-Phenylalanine + Tetrahydrobiopterin + Oxygen <=> L-Tyrosine + 4a-Hydroxytetrahydrobiopterin (R07211, EC 1.14.16.1). Catalysed by phenylalanine-4-hydroxylase: phhA (A3224_07465).
  4a-Hydroxytetrahydrobiopterin => Dihydrobiopterin. 4a-Hydroxytetrahydrobiopterin <=> Dihydrobiopterin + H2O (R04734, EC 4.2.1.96). Catalysed by 4a-hydroxytetrahydrobiopterin dehydratase: A3224_10700.
  7,8-Dihydrobiopterin => Tetrahydrobiopterin. Tetrahydrobiopterin + NADP+ <=> 7,8-Dihydrobiopterin + NADPH + H+ (R11765, EC 1.5.1.3, 1.5.1.33). Catalysed by dihydrofolate reductase: A3224_14025; pteridine reductase: A3224_01990.
  Molybdoenzyme molybdenum cofactor => Guanylyl molybdenum cofactor. Molybdoenzyme molybdenum cofactor + GTP <=> Guanylyl molybdenum cofactor + Diphosphate (R11581, EC 2.7.7.77). Catalysed by molybdenum cofactor guanylyltransferase: A3224_03995.
  Chorismate => 4-Amino-4-deoxychorismate. Chorismate + L-Glutamine <=> 4-Amino-4-deoxychorismate + L-Glutamate (R01716, EC 2.6.1.85). Catalysed by para-aminobenzoate synthetase component I: A3224_07890.
  4-Amino-4-deoxychorismate => 4-Aminobenzoate. 4-Amino-4-deoxychorismate <=> 4-Aminobenzoate + Pyruvate (R05553, EC 4.1.3.38). Catalysed by 4-amino-4-deoxychorismate lyase: A3224_07785.
  Biopterin => Tetrahydrobiopterin. Tetrahydrobiopterin + 2 NADP+ <=> Biopterin + 2 NADPH + 2 H+ (R01812, EC 1.5.1.33). Catalysed by pteridine reductase: A3224_01990.
  Biopterin => 7,8-Dihydrobiopterin. 7,8-Dihydrobiopterin + NADP+ <=> Biopterin + NADPH + H+ (R12644, EC 1.5.1.33). Catalysed by pteridine reductase: A3224_01990.
  THF-polyglutamate <=> THF-polyglutamate. ATP + THF-polyglutamate(n) + L-Glutamate <=> ADP + Orthophosphate + THF-polyglutamate(n+1) (R04241, EC 6.3.2.17). Catalysed by dihydrofolate synthase / folylpolyglutamate synthase: A3224_05715.

Name of this pathway: Folate biosynthesis - Microbulbifer thermotolerans
KEGG pathway mthd00790
Class: Metabolism > Metabolism of cofactors and vitamins

Modules complete in this genome:
  Tetrahydrofolate biosynthesis, GTP => THF (M00126)
  Molybdenum cofactor biosynthesis, GTP => molybdenum cofactor (M00880)
